# MDP0000224540 targets (part 3 of 3)

Organism: Malus domestica
Source: PlantRegMap
Method: promoter scan with the factor's binding motif, no further support

Genes with the motif in their promoter, continued:
MDP0000321774, MDP0000321810, MDP0000321850, MDP0000321866, MDP0000321870, MDP0000321930, MDP0000322005, MDP0000322133, MDP0000322294, MDP0000322303, MDP0000322330, MDP0000322366, MDP0000322387, MDP0000322419, MDP0000322451, MDP0000322474, MDP0000322496, MDP0000322497, MDP0000322548, MDP0000322550, MDP0000322619, MDP0000322627, MDP0000322985, MDP0000323076, MDP0000323356,
MDP0000323357, MDP0000323635, MDP0000323652, MDP0000324028, MDP0000324381, MDP0000324635, MDP0000324831, MDP0000324910, MDP0000325082, MDP0000325237, MDP0000325739, MDP0000325742, MDP0000325781, MDP0000325800, MDP0000325851, MDP0000326412, MDP0000326720, MDP0000326727, MDP0000326966, MDP0000327382, MDP0000327453, MDP0000327623, MDP0000327628, MDP0000327971, MDP0000328195,
MDP0000328563, MDP0000328704, MDP0000328976, MDP0000329541, MDP0000329773, MDP0000329846, MDP0000330032, MDP0000330033, MDP0000330473, MDP0000330776, MDP0000331623, MDP0000331808, MDP0000331828, MDP0000332315, MDP0000332351, MDP0000332394, MDP0000332480, MDP0000332494, MDP0000332899, MDP0000333065, MDP0000333088, MDP0000333167, MDP0000333174, MDP0000333266, MDP0000333282,
MDP0000333347, MDP0000333401, MDP0000333691, MDP0000333718, MDP0000333748, MDP0000333943, MDP0000334047, MDP0000334305, MDP0000334473, MDP0000334474, MDP0000334585, MDP0000334586, MDP0000335102, MDP0000335163, MDP0000335197, MDP0000335758, MDP0000335786, MDP0000336126, MDP0000336146, MDP0000336174, MDP0000336201, MDP0000336261, MDP0000336276, MDP0000336545, MDP0000336563,
MDP0000336861, MDP0000336864, MDP0000336867, MDP0000337232, MDP0000337362, MDP0000337368, MDP0000337725, MDP0000337743, MDP0000337971, MDP0000338578, MDP0000338690, MDP0000338770, MDP0000338846, MDP0000339327, MDP0000339353, MDP0000339588, MDP0000339917, MDP0000339955, MDP0000340652, MDP0000341299, MDP0000341357, MDP0000341454, MDP0000341606, MDP0000341756, MDP0000341784,
MDP0000341956, MDP0000341959, MDP0000342589, MDP0000342721, MDP0000342841, MDP0000342898, MDP0000342950, MDP0000343192, MDP0000343351, MDP0000343354, MDP0000343364, MDP0000343606, MDP0000343818, MDP0000343887, MDP0000344139, MDP0000344243, MDP0000344365, MDP0000344473, MDP0000344850, MDP0000345553, MDP0000346219, MDP0000346284, MDP0000346350, MDP0000346530, MDP0000346695,
MDP0000346838, MDP0000346891, MDP0000346901, MDP0000346924, MDP0000346969, MDP0000347017, MDP0000347315, MDP0000347338, MDP0000347760, MDP0000348552, MDP0000348722, MDP0000348963, MDP0000349460, MDP0000349479, MDP0000349606, MDP0000349911, MDP0000350192, MDP0000350535, MDP0000350570, MDP0000350718, MDP0000350816, MDP0000351024, MDP0000351383, MDP0000351497, MDP0000352200,
MDP0000352442, MDP0000352616, MDP0000352744, MDP0000352771, MDP0000353455, MDP0000353462, MDP0000353529, MDP0000353594, MDP0000353625, MDP0000353707, MDP0000353843, MDP0000354082, MDP0000354168, MDP0000354345, MDP0000354347, MDP0000354392, MDP0000354424, MDP0000354462, MDP0000354471, MDP0000354568, MDP0000354591, MDP0000354621, MDP0000354630, MDP0000354762, MDP0000354772,
MDP0000355186, MDP0000355271, MDP0000355308, MDP0000355583, MDP0000355705, MDP0000356032, MDP0000356405, MDP0000356427, MDP0000356579, MDP0000356879, MDP0000357275, MDP0000357449, MDP0000357564, MDP0000357718, MDP0000357893, MDP0000357947, MDP0000358121, MDP0000358370, MDP0000358386, MDP0000358462, MDP0000358470, MDP0000358478, MDP0000358482, MDP0000358625, MDP0000358659,
MDP0000358933, MDP0000359020, MDP0000359033, MDP0000359340, MDP0000359447, MDP0000359540, MDP0000359605, MDP0000359648, MDP0000359746, MDP0000359828, MDP0000359974, MDP0000360017, MDP0000360018, MDP0000360218, MDP0000360438, MDP0000360583, MDP0000360716, MDP0000361103, MDP0000361134, MDP0000361141, MDP0000361305, MDP0000361424, MDP0000361449, MDP0000361520, MDP0000361521,
MDP0000361550, MDP0000361657, MDP0000361872, MDP0000361876, MDP0000361887, MDP0000362190, MDP0000362886, MDP0000363695, MDP0000364657, MDP0000364776, MDP0000365663, MDP0000365875, MDP0000366188, MDP0000366399, MDP0000367345, MDP0000367422, MDP0000367954, MDP0000368072, MDP0000368197, MDP0000368468, MDP0000368593, MDP0000368715, MDP0000370448, MDP0000370726, MDP0000370956,
MDP0000371397, MDP0000371538, MDP0000371858, MDP0000372290, MDP0000372535, MDP0000372647, MDP0000372847, MDP0000372904, MDP0000373890, MDP0000375181, MDP0000375685, MDP0000376155, MDP0000376827, MDP0000376952, MDP0000377084, MDP0000377452, MDP0000378200, MDP0000378984, MDP0000379288, MDP0000379515, MDP0000380988, MDP0000382670, MDP0000383765, MDP0000383866, MDP0000384319,
MDP0000384846, MDP0000384932, MDP0000385305, MDP0000385481, MDP0000386314, MDP0000386385, MDP0000386705, MDP0000387139, MDP0000387644, MDP0000388228, MDP0000388582, MDP0000389664, MDP0000390631, MDP0000390993, MDP0000391188, MDP0000391578, MDP0000391811, MDP0000391882, MDP0000392374, MDP0000392540, MDP0000392624, MDP0000392979, MDP0000393178, MDP0000393594, MDP0000394158,
MDP0000394411, MDP0000396030, MDP0000396427, MDP0000396775, MDP0000396858, MDP0000397164, MDP0000397472, MDP0000397700, MDP0000397753, MDP0000398931, MDP0000399493, MDP0000399594, MDP0000399991, MDP0000400414, MDP0000400783, MDP0000400817, MDP0000401070, MDP0000401689, MDP0000402182, MDP0000402356, MDP0000402658, MDP0000402954, MDP0000403867, MDP0000403972, MDP0000404181,
MDP0000404722, MDP0000405002, MDP0000405137, MDP0000405355, MDP0000405405, MDP0000405563, MDP0000405913, MDP0000406747, MDP0000407039, MDP0000407755, MDP0000407802, MDP0000408273, MDP0000408393, MDP0000409085, MDP0000409732, MDP0000409821, MDP0000410215, MDP0000410218, MDP0000410378, MDP0000410714, MDP0000411586, MDP0000412469, MDP0000413866, MDP0000413974, MDP0000413996,
MDP0000414041, MDP0000415070, MDP0000415454, MDP0000415900, MDP0000415972, MDP0000416003, MDP0000416522, MDP0000417190, MDP0000418187, MDP0000418263, MDP0000418607, MDP0000418768, MDP0000418925, MDP0000419045, MDP0000419151, MDP0000419364, MDP0000419526, MDP0000419618, MDP0000419660, MDP0000419945, MDP0000420192, MDP0000420309, MDP0000420878, MDP0000421737, MDP0000421809,
MDP0000421977, MDP0000422078, MDP0000422409, MDP0000423305, MDP0000424118, MDP0000424978, MDP0000425527, MDP0000425955, MDP0000426020, MDP0000426862, MDP0000427354, MDP0000427366, MDP0000427551, MDP0000428265, MDP0000429824, MDP0000430217, MDP0000430242, MDP0000430643, MDP0000431203, MDP0000432795, MDP0000433188, MDP0000433879, MDP0000434059, MDP0000434172, MDP0000434539,
MDP0000434690, MDP0000436577, MDP0000436834, MDP0000436999, MDP0000437040, MDP0000437580, MDP0000437664, MDP0000437676, MDP0000437997, MDP0000438424, MDP0000438737, MDP0000439076, MDP0000439245, MDP0000440005, MDP0000440066, MDP0000440622, MDP0000440680, MDP0000441007, MDP0000441505, MDP0000441758, MDP0000441764, MDP0000442914, MDP0000443824, MDP0000443890, MDP0000444108,
MDP0000444438, MDP0000444838, MDP0000445110, MDP0000445717, MDP0000445749, MDP0000445837, MDP0000446656, MDP0000446872, MDP0000446914, MDP0000447111, MDP0000447157, MDP0000447589, MDP0000448256, MDP0000448655, MDP0000449255, MDP0000449613, MDP0000449711, MDP0000449818, MDP0000450042, MDP0000450710, MDP0000450991, MDP0000451038, MDP0000451154, MDP0000451242, MDP0000451696,
MDP0000452083, MDP0000452189, MDP0000452432, MDP0000452772, MDP0000453070, MDP0000453272, MDP0000453383, MDP0000453714, MDP0000454047, MDP0000455019, MDP0000455294, MDP0000455477, MDP0000455885, MDP0000455990, MDP0000456186, MDP0000456271, MDP0000457243, MDP0000457587, MDP0000457862, MDP0000457940, MDP0000457988, MDP0000458668, MDP0000459109, MDP0000460139, MDP0000460433,
MDP0000460689, MDP0000461015, MDP0000461154, MDP0000461299, MDP0000461300, MDP0000461431, MDP0000462145, MDP0000462149, MDP0000462753, MDP0000462801, MDP0000462809, MDP0000462841, MDP0000462997, MDP0000463780, MDP0000464633, MDP0000464827, MDP0000465581, MDP0000466074, MDP0000466353, MDP0000466386, MDP0000466557, MDP0000466683, MDP0000466825, MDP0000467113, MDP0000467211,
MDP0000467241, MDP0000467244, MDP0000467560, MDP0000467778, MDP0000468506, MDP0000469046, MDP0000469520, MDP0000469626, MDP0000470123, MDP0000470237, MDP0000470292, MDP0000470500, MDP0000470928, MDP0000470984, MDP0000471250, MDP0000471520, MDP0000471588, MDP0000472110, MDP0000473430, MDP0000474161, MDP0000474626, MDP0000474746, MDP0000474856, MDP0000475073, MDP0000476097,
MDP0000478607, MDP0000478750, MDP0000479140, MDP0000479177, MDP0000479186, MDP0000479905, MDP0000480140, MDP0000480299, MDP0000481254, MDP0000482156, MDP0000482215, MDP0000482967, MDP0000483776, MDP0000484325, MDP0000485007, MDP0000485534, MDP0000486277, MDP0000487357, MDP0000487399, MDP0000487911, MDP0000488101, MDP0000488182, MDP0000488686, MDP0000489357, MDP0000489995,
MDP0000490367, MDP0000490800, MDP0000491137, MDP0000491142, MDP0000491429, MDP0000491872, MDP0000492916, MDP0000493141, MDP0000493647, MDP0000493758, MDP0000494400, MDP0000494401, MDP0000494411, MDP0000494947, MDP0000494995, MDP0000495887, MDP0000497086, MDP0000498039, MDP0000498283, MDP0000498797, MDP0000499017, MDP0000499661, MDP0000500080, MDP0000500215, MDP0000500503,
MDP0000500737, MDP0000500810, MDP0000501226, MDP0000501250, MDP0000501447, MDP0000501473, MDP0000502194, MDP0000502284, MDP0000502396, MDP0000504125, MDP0000505168, MDP0000505282, MDP0000505414, MDP0000505812, MDP0000506346, MDP0000506720, MDP0000507406, MDP0000507674, MDP0000507934, MDP0000508614, MDP0000509120, MDP0000509768, MDP0000509943, MDP0000510604, MDP0000511374,
MDP0000511674, MDP0000511675, MDP0000512381, MDP0000512400, MDP0000512470, MDP0000512630, MDP0000513243, MDP0000513439, MDP0000513626, MDP0000514019, MDP0000514219, MDP0000514411, MDP0000514755, MDP0000514837, MDP0000515017, MDP0000515080, MDP0000515963, MDP0000516623, MDP0000516713, MDP0000517955, MDP0000518257, MDP0000518445, MDP0000518999, MDP0000519234, MDP0000519783,
MDP0000519967, MDP0000520089, MDP0000520421, MDP0000520466, MDP0000521309, MDP0000521630, MDP0000521662, MDP0000521876, MDP0000522954, MDP0000522972, MDP0000523374, MDP0000523664, MDP0000523939, MDP0000524677, MDP0000524885, MDP0000525094, MDP0000525211, MDP0000525928, MDP0000527034, MDP0000527259, MDP0000527695, MDP0000527802, MDP0000527995, MDP0000528870, MDP0000528906,
MDP0000529238, MDP0000529739, MDP0000529847, MDP0000529852, MDP0000529910, MDP0000530198, MDP0000531034, MDP0000531313, MDP0000532338, MDP0000534564, MDP0000534716, MDP0000534723, MDP0000534726, MDP0000534784, MDP0000534862, MDP0000534906, MDP0000535127, MDP0000535786, MDP0000535947, MDP0000535983, MDP0000536665, MDP0000536759, MDP0000536815, MDP0000536881, MDP0000537022,
MDP0000537488, MDP0000537889, MDP0000538106, MDP0000539270, MDP0000540243, MDP0000541406, MDP0000541757, MDP0000541780, MDP0000542539, MDP0000542887, MDP0000543169, MDP0000543627, MDP0000543696, MDP0000543788, MDP0000544509, MDP0000545129, MDP0000545259, MDP0000545323, MDP0000545337, MDP0000545428, MDP0000545581, MDP0000546018, MDP0000546021, MDP0000546454, MDP0000547069,
MDP0000547256, MDP0000547788, MDP0000547806, MDP0000548210, MDP0000548790, MDP0000549162, MDP0000549234, MDP0000549598, MDP0000549956, MDP0000551528, MDP0000551921, MDP0000552328, MDP0000552890, MDP0000553058, MDP0000554054, MDP0000554145, MDP0000555175, MDP0000555376, MDP0000555913, MDP0000555985, MDP0000556407, MDP0000556996, MDP0000557111, MDP0000557282, MDP0000557365,
MDP0000557431, MDP0000557785, MDP0000557836, MDP0000558202, MDP0000558206, MDP0000558661, MDP0000558687, MDP0000558837, MDP0000559225, MDP0000559226, MDP0000559532, MDP0000560429, MDP0000560696, MDP0000561022, MDP0000561399, MDP0000563591, MDP0000563659, MDP0000563698, MDP0000563979, MDP0000565693, MDP0000566593, MDP0000566643, MDP0000567081, MDP0000567873, MDP0000567960,
MDP0000568222, MDP0000568341, MDP0000568623, MDP0000569505, MDP0000569527, MDP0000570024, MDP0000570226, MDP0000570234, MDP0000570413, MDP0000571121, MDP0000571531, MDP0000571954, MDP0000572319, MDP0000572675, MDP0000572721, MDP0000572766, MDP0000573331, MDP0000574982, MDP0000574987, MDP0000575170, MDP0000576110, MDP0000576297, MDP0000576584, MDP0000577111, MDP0000578218,
MDP0000578465, MDP0000578956, MDP0000580186, MDP0000580309, MDP0000580435, MDP0000580574, MDP0000580653, MDP0000581014, MDP0000581116, MDP0000581475, MDP0000581816, MDP0000581831, MDP0000581920, MDP0000582585, MDP0000582958, MDP0000583473, MDP0000583574, MDP0000584172, MDP0000584432, MDP0000584505, MDP0000584536, MDP0000584537, MDP0000585524, MDP0000585567, MDP0000585901,
MDP0000586478, MDP0000586656, MDP0000586873, MDP0000587002, MDP0000587047, MDP0000587199, MDP0000587292, MDP0000587459, MDP0000587654, MDP0000587929, MDP0000588546, MDP0000588595, MDP0000589057, MDP0000590046, MDP0000591990, MDP0000592376, MDP0000592803, MDP0000593683, MDP0000593790, MDP0000593991, MDP0000594960, MDP0000595259, MDP0000595826, MDP0000596598, MDP0000596814,
MDP0000596981, MDP0000596988, MDP0000596998, MDP0000597525, MDP0000597773, MDP0000598637, MDP0000599335, MDP0000599805, MDP0000599845, MDP0000600003, MDP0000600195, MDP0000600720, MDP0000601117, MDP0000601558, MDP0000601705, MDP0000601939, MDP0000602139, MDP0000602146, MDP0000602301, MDP0000602556, MDP0000602841, MDP0000603582, MDP0000603642, MDP0000603766, MDP0000604396,
MDP0000604877, MDP0000605106, MDP0000605142, MDP0000605712, MDP0000607325, MDP0000607330, MDP0000607471, MDP0000607785, MDP0000607841, MDP0000608268, MDP0000608278, MDP0000608598, MDP0000608645, MDP0000608906, MDP0000609019, MDP0000609021, MDP0000609235, MDP0000609623, MDP0000609912, MDP0000609966, MDP0000609971, MDP0000610141, MDP0000610308, MDP0000610716, MDP0000611204,
MDP0000611843, MDP0000612130, MDP0000612752, MDP0000613304, MDP0000613872, MDP0000614155, MDP0000615106, MDP0000616152, MDP0000617021, MDP0000618172, MDP0000618200, MDP0000618272, MDP0000618819, MDP0000619099, MDP0000619638, MDP0000620245, MDP0000621034, MDP0000621646, MDP0000622392, MDP0000622488, MDP0000622594, MDP0000622919, MDP0000622920, MDP0000623090, MDP0000623166,
MDP0000623276, MDP0000623851, MDP0000624367, MDP0000624766, MDP0000624784, MDP0000624839, MDP0000625459, MDP0000625647, MDP0000625772, MDP0000626065, MDP0000626209, MDP0000626382, MDP0000627305, MDP0000628106, MDP0000628424, MDP0000629527, MDP0000629683, MDP0000629767, MDP0000629768, MDP0000629914, MDP0000630790, MDP0000631106, MDP0000631512, MDP0000631555, MDP0000632148,
MDP0000634780, MDP0000635390, MDP0000636177, MDP0000636504, MDP0000636541, MDP0000636979, MDP0000637513, MDP0000637996, MDP0000638153, MDP0000638263, MDP0000638870, MDP0000639264, MDP0000639305, MDP0000640510, MDP0000640518, MDP0000640601, MDP0000641729, MDP0000642051, MDP0000642811, MDP0000642998, MDP0000643122, MDP0000643216, MDP0000643282, MDP0000643287, MDP0000643326,
MDP0000643331, MDP0000643943, MDP0000643957, MDP0000644255, MDP0000645887, MDP0000647231, MDP0000647248, MDP0000647256, MDP0000647267, MDP0000648250, MDP0000648408, MDP0000649912, MDP0000650652, MDP0000651314, MDP0000651617, MDP0000651685, MDP0000651753, MDP0000651901, MDP0000652004, MDP0000652198, MDP0000652348, MDP0000652891, MDP0000653095, MDP0000653225, MDP0000653346,
MDP0000653461, MDP0000653472, MDP0000653525, MDP0000653526, MDP0000653877, MDP0000654223, MDP0000654274, MDP0000655644, MDP0000656552, MDP0000656844, MDP0000656903, MDP0000656929, MDP0000657082, MDP0000657135, MDP0000657423, MDP0000657667, MDP0000658332, MDP0000658623, MDP0000658686, MDP0000659790, MDP0000660239, MDP0000661404, MDP0000661731, MDP0000661779, MDP0000661834,
MDP0000661908, MDP0000662304, MDP0000662870, MDP0000662999, MDP0000663428, MDP0000663500, MDP0000663564, MDP0000664464, MDP0000664515, MDP0000664799, MDP0000664836, MDP0000664866, MDP0000665070, MDP0000665114, MDP0000665604, MDP0000665847, MDP0000666725, MDP0000667660, MDP0000668041, MDP0000668130, MDP0000668135, MDP0000668516, MDP0000668834, MDP0000669016, MDP0000669078,
MDP0000669451, MDP0000669548, MDP0000669625, MDP0000669927, MDP0000670186, MDP0000670222, MDP0000670637, MDP0000670699, MDP0000670737, MDP0000670900, MDP0000670935, MDP0000671427, MDP0000672487, MDP0000672760, MDP0000673134, MDP0000673192, MDP0000673701, MDP0000674245, MDP0000674305, MDP0000674514, MDP0000674982, MDP0000675070, MDP0000675875, MDP0000676293, MDP0000677189,
MDP0000677634, MDP0000678361, MDP0000678612, MDP0000678823, MDP0000679622, MDP0000679839, MDP0000680059, MDP0000680156, MDP0000680402, MDP0000680598, MDP0000680723, MDP0000680835, MDP0000680996, MDP0000681168, MDP0000681654, MDP0000681809, MDP0000682182, MDP0000682227, MDP0000682256, MDP0000682258, MDP0000682471, MDP0000682858, MDP0000682992, MDP0000683044, MDP0000683660,
MDP0000683913, MDP0000684365, MDP0000684831, MDP0000685087, MDP0000685116, MDP0000685420, MDP0000685425, MDP0000686191, MDP0000686610, MDP0000687763, MDP0000687864, MDP0000688038, MDP0000688572, MDP0000688712, MDP0000688900, MDP0000688902, MDP0000689012, MDP0000690358, MDP0000690490, MDP0000690931, MDP0000691718, MDP0000691953, MDP0000692555, MDP0000693768, MDP0000694397,
MDP0000694848, MDP0000695032, MDP0000695501, MDP0000696816, MDP0000697140, MDP0000697468, MDP0000697477, MDP0000697764, MDP0000697873, MDP0000697907, MDP0000697980, MDP0000698253, MDP0000698521, MDP0000698578, MDP0000698693, MDP0000699037, MDP0000699158, MDP0000699409, MDP0000699497, MDP0000699844, MDP0000699845, MDP0000699888, MDP0000700223, MDP0000700452, MDP0000701077,
MDP0000701112, MDP0000701272, MDP0000701371, MDP0000701945, MDP0000702198, MDP0000702387, MDP0000702676, MDP0000702717, MDP0000702760, MDP0000703468, MDP0000703897, MDP0000703990, MDP0000704359, MDP0000705011, MDP0000705786, MDP0000706005, MDP0000706757, MDP0000706809, MDP0000706975, MDP0000707036, MDP0000707092, MDP0000707468, MDP0000707539, MDP0000707614, MDP0000707926,
MDP0000707995, MDP0000708634, MDP0000708887, MDP0000709073, MDP0000709122, MDP0000709340, MDP0000709342, MDP0000709955, MDP0000710078, MDP0000710088, MDP0000710731, MDP0000710944, MDP0000711270, MDP0000711374, MDP0000711630, MDP0000712524, MDP0000712707, MDP0000713057, MDP0000713220, MDP0000713234, MDP0000713521, MDP0000713750, MDP0000713910, MDP0000714492, MDP0000714834,
MDP0000715138, MDP0000715815, MDP0000715817, MDP0000715898, MDP0000716001, MDP0000716032, MDP0000716321, MDP0000716501, MDP0000716551, MDP0000716733, MDP0000716940, MDP0000717027, MDP0000717044, MDP0000718271, MDP0000719386, MDP0000719617, MDP0000719767, MDP0000719798, MDP0000719836, MDP0000720031, MDP0000720785, MDP0000721832, MDP0000722373, MDP0000722589, MDP0000722905,
MDP0000722954, MDP0000722998, MDP0000723168, MDP0000723275, MDP0000724089, MDP0000724110, MDP0000726373, MDP0000726526, MDP0000727333, MDP0000727636, MDP0000728083, MDP0000728228, MDP0000728433, MDP0000728795, MDP0000728989, MDP0000729404, MDP0000729522, MDP0000729847, MDP0000729901, MDP0000731420, MDP0000732267, MDP0000733336, MDP0000733468, MDP0000734117, MDP0000734422,
MDP0000734523, MDP0000734535, MDP0000734582, MDP0000735421, MDP0000736077, MDP0000736225, MDP0000736789, MDP0000736852, MDP0000736994, MDP0000737199, MDP0000737716, MDP0000739149, MDP0000740648, MDP0000740787, MDP0000741065, MDP0000741079, MDP0000741341, MDP0000741562, MDP0000742328, MDP0000742467, MDP0000743740, MDP0000743960, MDP0000743961, MDP0000744301, MDP0000744376,
MDP0000744407, MDP0000744552, MDP0000744586, MDP0000744614, MDP0000744678, MDP0000744693, MDP0000744772, MDP0000744832, MDP0000744869, MDP0000744944, MDP0000745322, MDP0000745371, MDP0000745725, MDP0000745795, MDP0000746387, MDP0000746652, MDP0000747268, MDP0000747303, MDP0000748479, MDP0000749043, MDP0000749281, MDP0000750217, MDP0000750374, MDP0000750544, MDP0000750612,
MDP0000751362, MDP0000751443, MDP0000752718, MDP0000753159, MDP0000753849, MDP0000754989, MDP0000755262, MDP0000755275, MDP0000755512, MDP0000755770, MDP0000755849, MDP0000756709, MDP0000756723, MDP0000757436, MDP0000757701, MDP0000757714, MDP0000757787, MDP0000758050, MDP0000758053, MDP0000758237, MDP0000758317, MDP0000758416, MDP0000758498, MDP0000758643, MDP0000758655,
MDP0000759060, MDP0000759061, MDP0000759227, MDP0000759336, MDP0000759447, MDP0000760071, MDP0000760767, MDP0000761538, MDP0000762703, MDP0000762895, MDP0000763350, MDP0000763453, MDP0000764263, MDP0000765524, MDP0000765592, MDP0000765902, MDP0000765922, MDP0000766072, MDP0000766517, MDP0000766591, MDP0000766771, MDP0000766814, MDP0000767961, MDP0000768132, MDP0000768176,
MDP0000768370, MDP0000768444, MDP0000768445, MDP0000768891, MDP0000769702, MDP0000770174, MDP0000770377, MDP0000770587, MDP0000770853, MDP0000770872, MDP0000771254, MDP0000771397, MDP0000771545, MDP0000772208, MDP0000772371, MDP0000772598, MDP0000773021, MDP0000773481, MDP0000774395, MDP0000774839, MDP0000775914, MDP0000775949, MDP0000776499, MDP0000776859, MDP0000777093,
MDP0000777303, MDP0000777702, MDP0000778016, MDP0000779091, MDP0000779773, MDP0000780462, MDP0000780622, MDP0000780624, MDP0000780740, MDP0000780773, MDP0000780896, MDP0000781028, MDP0000781556, MDP0000782166, MDP0000782681, MDP0000783034, MDP0000783818, MDP0000784949, MDP0000785123, MDP0000785379, MDP0000785438, MDP0000785566, MDP0000785636, MDP0000785691, MDP0000786165,
MDP0000786226, MDP0000787137, MDP0000787433, MDP0000787720, MDP0000788062, MDP0000788493, MDP0000788631, MDP0000789056, MDP0000789673, MDP0000790263, MDP0000790635, MDP0000791177, MDP0000791232, MDP0000791267, MDP0000791870, MDP0000792275, MDP0000793014, MDP0000793295, MDP0000794193, MDP0000794504, MDP0000794663, MDP0000795548, MDP0000795573, MDP0000795736, MDP0000796605,
MDP0000797316, MDP0000797360, MDP0000798169, MDP0000798198, MDP0000798757, MDP0000799054, MDP0000799160, MDP0000799774, MDP0000799945, MDP0000800299, MDP0000800654, MDP0000800703, MDP0000801437, MDP0000801478, MDP0000801537, MDP0000801571, MDP0000801791, MDP0000802622, MDP0000802641, MDP0000802663, MDP0000803090, MDP0000803259, MDP0000803342, MDP0000803411, MDP0000803575,
MDP0000804293, MDP0000804479, MDP0000804510, MDP0000804605, MDP0000804620, MDP0000804707, MDP0000804883, MDP0000805363, MDP0000805606, MDP0000805673, MDP0000805690, MDP0000805749, MDP0000806017, MDP0000806186, MDP0000806502, MDP0000807011, MDP0000807055, MDP0000807796, MDP0000807958, MDP0000808773, MDP0000809004, MDP0000809027, MDP0000809276, MDP0000810034, MDP0000810477,
MDP0000810488, MDP0000810732, MDP0000810896, MDP0000810899, MDP0000811202, MDP0000811246, MDP0000811478, MDP0000812430, MDP0000812684, MDP0000813995, MDP0000814056, MDP0000815058, MDP0000815409, MDP0000815554, MDP0000815966, MDP0000816260, MDP0000817038, MDP0000817283, MDP0000817852, MDP0000818363, MDP0000818414, MDP0000818940, MDP0000818944, MDP0000819023, MDP0000819523,
MDP0000819897, MDP0000820494, MDP0000820525, MDP0000821608, MDP0000821721, MDP0000821959, MDP0000822921, MDP0000823143, MDP0000824045, MDP0000824072, MDP0000824430, MDP0000824440, MDP0000824892, MDP0000825285, MDP0000825506, MDP0000826790, MDP0000826995, MDP0000827219, MDP0000827256, MDP0000827400, MDP0000827937, MDP0000828055, MDP0000828339, MDP0000828459, MDP0000828513,
MDP0000828532, MDP0000828684, MDP0000828993, MDP0000829170, MDP0000829196, MDP0000829242, MDP0000829998, MDP0000830099, MDP0000830325, MDP0000830519, MDP0000830555, MDP0000830588, MDP0000830795, MDP0000830882, MDP0000831487, MDP0000832457, MDP0000832599, MDP0000832743, MDP0000833792, MDP0000834535, MDP0000834854, MDP0000834996, MDP0000835036, MDP0000835086, MDP0000835943,
MDP0000836166, MDP0000836363, MDP0000836404, MDP0000836456, MDP0000838294, MDP0000838431, MDP0000838746, MDP0000839207, MDP0000839295, MDP0000839889, MDP0000840072, MDP0000840152, MDP0000840316, MDP0000840668, MDP0000841134, MDP0000841540, MDP0000841913, MDP0000841946, MDP0000842619, MDP0000842682, MDP0000842796, MDP0000842983, MDP0000843015, MDP0000843137, MDP0000843359,
MDP0000843625, MDP0000843744, MDP0000843750, MDP0000844082, MDP0000845659, MDP0000845743, MDP0000846070, MDP0000846257, MDP0000846387, MDP0000846907, MDP0000847025, MDP0000847149, MDP0000847956, MDP0000847967, MDP0000848219, MDP0000848358, MDP0000848515, MDP0000849143, MDP0000849148, MDP0000849489, MDP0000850178, MDP0000850193, MDP0000850255, MDP0000850301, MDP0000850943,
MDP0000850988, MDP0000851580, MDP0000852165, MDP0000852271, MDP0000852479, MDP0000852663, MDP0000853195, MDP0000853274, MDP0000853319, MDP0000853568, MDP0000853621, MDP0000853659, MDP0000853812, MDP0000853832, MDP0000854534, MDP0000854639, MDP0000854949, MDP0000855204, MDP0000855334, MDP0000855442, MDP0000855663, MDP0000855720, MDP0000855921, MDP0000856032, MDP0000856240,
MDP0000856775, MDP0000856856, MDP0000857608, MDP0000857732, MDP0000857802, MDP0000858175, MDP0000858371, MDP0000859052, MDP0000859326, MDP0000859814, MDP0000860968, MDP0000861166, MDP0000861266, MDP0000861303, MDP0000861630, MDP0000862110, MDP0000862557, MDP0000863404, MDP0000863498, MDP0000863909, MDP0000863968, MDP0000864240, MDP0000864669, MDP0000864830, MDP0000865084,
MDP0000865739, MDP0000865756, MDP0000865918, MDP0000865919, MDP0000865964, MDP0000866489, MDP0000866748, MDP0000867608, MDP0000867863, MDP0000868372, MDP0000868551, MDP0000868578, MDP0000868854, MDP0000869137, MDP0000869939, MDP0000870406, MDP0000870881, MDP0000871206, MDP0000871207, MDP0000871273, MDP0000871656, MDP0000871667, MDP0000872787, MDP0000874020, MDP0000874742,
MDP0000874875, MDP0000874982, MDP0000875522, MDP0000876184, MDP0000877369, MDP0000877582, MDP0000878435, MDP0000879656, MDP0000880313, MDP0000880355, MDP0000880838, MDP0000881275, MDP0000881654, MDP0000881736, MDP0000882402, MDP0000883016, MDP0000884702, MDP0000885154, MDP0000885435, MDP0000885454, MDP0000885995, MDP0000886268, MDP0000886327, MDP0000886675, MDP0000887913,
MDP0000887949, MDP0000888050, MDP0000888428, MDP0000889159, MDP0000889223, MDP0000889472, MDP0000890000, MDP0000891068, MDP0000891103, MDP0000891417, MDP0000891542, MDP0000891627, MDP0000891893, MDP0000892057, MDP0000892276, MDP0000893993, MDP0000894596, MDP0000894634, MDP0000894892, MDP0000895488, MDP0000895594, MDP0000896035, MDP0000896485, MDP0000896725, MDP0000897093,
MDP0000897124, MDP0000897676, MDP0000898597, MDP0000899203, MDP0000899206, MDP0000899280, MDP0000899916, MDP0000900422, MDP0000901134, MDP0000901315, MDP0000902121, MDP0000902506, MDP0000902642, MDP0000902781, MDP0000903197, MDP0000903265, MDP0000903458, MDP0000903665, MDP0000903969, MDP0000904290, MDP0000904458, MDP0000904515, MDP0000904874, MDP0000905296, MDP0000905763,
MDP0000905924, MDP0000906067, MDP0000906077, MDP0000906654, MDP0000906703, MDP0000907333, MDP0000908448, MDP0000908619, MDP0000908881, MDP0000909869, MDP0000909996, MDP0000910137, MDP0000911085, MDP0000911918, MDP0000911973, MDP0000913358, MDP0000913739, MDP0000913810, MDP0000913813, MDP0000914155, MDP0000914416, MDP0000914438, MDP0000915138, MDP0000915989, MDP0000916064,
MDP0000916409, MDP0000916486, MDP0000916930, MDP0000917558, MDP0000918095, MDP0000918141, MDP0000918304, MDP0000918472, MDP0000919264, MDP0000920355, MDP0000921791, MDP0000921813, MDP0000921864, MDP0000921891, MDP0000922141, MDP0000922654, MDP0000922723, MDP0000923521, MDP0000923628, MDP0000923711, MDP0000924199, MDP0000924440, MDP0000924547, MDP0000925168, MDP0000925984,
MDP0000926304, MDP0000926393, MDP0000926788, MDP0000928103, MDP0000928156, MDP0000928242, MDP0000928303, MDP0000928586, MDP0000928620, MDP0000928829, MDP0000929144, MDP0000929243, MDP0000929326, MDP0000929496, MDP0000929983, MDP0000929994, MDP0000930907, MDP0000931426, MDP0000931898, MDP0000932247, MDP0000932292, MDP0000932712, MDP0000932944, MDP0000933348, MDP0000933677,
MDP0000935322, MDP0000935390, MDP0000935667, MDP0000936345, MDP0000936452, MDP0000937088, MDP0000937443, MDP0000937751, MDP0000937952, MDP0000938309, MDP0000938684, MDP0000939376, MDP0000939677, MDP0000940068, MDP0000940411, MDP0000940869, MDP0000941173, MDP0000941410, MDP0000941502, MDP0000941598, MDP0000941885, MDP0000942052, MDP0000942545, MDP0000942678, MDP0000943095,
MDP0000943147, MDP0000943190, MDP0000943529, MDP0000943578, MDP0000944281, MDP0000944525, MDP0000944973, MDP0000945293, MDP0000945325, MDP0000945492, MDP0000945679, MDP0000946507, MDP0000946532, MDP0000947001, MDP0000947607, MDP0000948507, MDP0000949110, MDP0000949486, MDP0000949677, MDP0000949917, MDP0000950165, MDP0000950376, MDP0000950559, MDP0000950843, MDP0000951223,
MDP0000951638, MDP0000951802, MDP0000951858, MDP0000951954
